MapMan bin: Amino acid metabolism > degradation > arginine
Species: Lolium perenne
Database: MapMan bin assignment (PLAZA 5.0)
Identifier: 4.2.1
Parent bin: Amino acid metabolism > degradation
Child terms with annotated genes: Amino acid metabolism > degradation > arginine > arginase (1); Amino acid metabolism > degradation > arginine > urease (1); Amino acid metabolism > degradation > arginine > urease accessory protein activities (3)

Amino acid metabolism > degradation > arginine > arginase (1):
V3.Lp_chr2_0G1798

Amino acid metabolism > degradation > arginine > urease (1):
V3.Lp_chr4_0G2398

Amino acid metabolism > degradation > arginine > urease accessory protein activities (3):
V3.Lp_chr1_0G18280 V3.Lp_chr6_0G4836 V3.Lp_chr6_0G5040
